Organism: Elaeis guineensis
Source: MapMan bin assignment (PLAZA 5.0)

Genes assigned to this bin (1):
- p5.00_sc00036_p0153

MapMan bin: Amino acid metabolism > biosynthesis > glutamate family > histidine > histidinol-phosphate aminotransferase
Identifier: 4.1.1.2.7
Parent bin: Amino acid metabolism > biosynthesis > glutamate family > histidine
